A KEGG organism pathway
Organism: Bison bison bison (American bison) (Eukaryotes > Animals > Mammals > Artiodactyla)
Projected from a reference pathway through KEGG orthologs, so not all of it need apply to this organism.

[Reactions]
UDP-alpha-D-galactose + Procollagen 5-hydroxy-L-lysine <=> UDP + 5-(D-Galactosyloxy)-L-lysine-procollagen (R03380, EC 2.4.1.50). Catalysed by collagen beta-1,O-galactosyltransferase: COLGALT1 (104992678), COLGALT2 (104998108); lysyl hydroxylase/galactosyltransferase/glucosyltransferase: PLOD3 (104998970).
UDP-glucose + 5-(D-Galactosyloxy)-L-lysine-procollagen <=> UDP + 1,2-D-Glucosyl-5-D-(galactosyloxy)-L-lysine-procollagen (R04491, EC 2.4.1.66). Catalysed by lysyl hydroxylase/galactosyltransferase/glucosyltransferase: PLOD3.
UDP-N-acetyl-D-galactosamine + [Protein]-L-serine <=> UDP + Tn antigen (R05907, EC 2.4.1.41). Catalysed by polypeptide N-acetylgalactosaminyltransferase: GALNT18 (104980577), GALNT10 (104980631), 104982623, GALNT2 (104988596), GALNT13 (104988634), GALNT5 (104988638), GALNTL6 (104988799), GALNT7 (104988800), GALNT8 (104992341), GALNT14 (104992500), GALNT16 (104993507), GALNT12 (104993729), GALNT1 (104995771), GALNT9 (104997604), GALNT17 (104998942), GALNT15 (105000757), GALNT11 (105001094), GALNTL5 (105001095), GALNT6 (105001527), GALNT3 (105002372).
UDP-D-galactose + Tn antigen <=> UDP + Thomsen-Friedenreich antigen (R05908, EC 2.4.1.122). Catalysed by glycoprotein-N-acetylgalactosamine 3-beta-galactosyltransferase: C1GALT1 (104988419).
Dolichyl phosphate D-mannose + [Protein]-L-serine <=> Dolichyl phosphate + G13027 (R07620, EC 2.4.1.109). Catalysed by dolichyl-phosphate-mannose-protein mannosyltransferase: POMT2 (104991779), POMT1 (105000779).
UDP-D-xylose + G13051 <=> UDP + G03532 (R09290, EC 2.4.2.42). Catalysed by UDP-D-xylose:beta-D-glucoside alpha-1,3-D-xylosyltransferase: GXYLT1 (105003539), GXYLT2 (105004417).
GDP-L-fucose + [Protein]-L-serine <=> GDP + G13052 (R09295, EC 2.4.1.221). Catalysed by peptide-O-fucosyltransferase: POFUT2 (104984914), POFUT1 (104989903).
UDP-N-acetyl-D-glucosamine + G13052 <=> UDP + G13053 (R09296, EC 2.4.1.222). Catalysed by fringe: RFNG (105000596), MFNG (105003417).
CMP-N-acetylneuraminate + G13054 <=> CMP + G05914 (R09297, EC 2.4.3.6). Catalysed by N-acetyllactosaminide alpha-2,3-sialyltransferase (sialyltransferase 6): ST3GAL3 (105004855).
CMP-N-acetylneuraminate + G13054 <=> CMP + G10982 (R09298, EC 2.4.3.1). Catalysed by beta-galactoside alpha-2,6-sialyltransferase (sialyltransferase 1): ST6GAL1 (104998633); beta-galactoside alpha-2,6-sialyltransferase (sialyltransferase 2): ST6GAL2 (105005134).
UDP-D-galactose + G13053 <=> UDP + G13054 (R09299, EC 2.4.1.-). Catalysed by beta-1,4-galactosyltransferase 1: B4GALT1 (104988709); beta-1,4-galactosyltransferase 2: B4GALT2 (105004849); beta-1,4-galactosyltransferase 3: B4GALT3 (104984067).
UDP-N-acetyl-D-glucosamine + [Protein]-L-serine <=> UDP + G12573 (R09304, EC 2.4.1.255). Catalysed by EGF domain-specific O-GlcNAc transferase: EOGT (105004390).
UDP-D-glucose + [Protein]-L-serine <=> UDP + G13051 (R09315, EC 2.4.1.376). Catalysed by EGF-domain serine glucosyl/xylosyltransferase: POGLUT1 (104992473).
UDP-D-glucose + G13052 <=> UDP + G10981 (R09316, EC 2.4.1.-). Catalysed by UDP-glucose:O-linked fucose beta-1,3-glucosyltransferase: B3GLCT (104985657).
UDP-D-xylose + G03532 <=> UDP + G10913 (R12637, EC 2.4.2.62). Catalysed by xylosyl alpha-1,3-xylosyltransferase: XXYLT1 (104984576).

[Other genes on the map]
POFUT3 (104987741): peptide-O-fucosyltransferase [K09669; EC 2.4.1.221]
POFUT4 (104997512): peptide-O-fucosyltransferase [K11257; EC 2.4.1.221]

This pathway is Other types of O-glycan biosynthesis - Bison bison bison (American bison).
KEGG pathway bbis00514
Class: Metabolism > Glycan biosynthesis and metabolism
